# Igfbp5
Organism: Rattus norvegicus (translated from human by orthology)
Identifier: P24594
Protein name: Insulin-like growth factor-binding protein 5

Regulation collected from pathway and interaction resources:
- Pappa2 activates Igfbp5 [HPRD, Wang; PMID 11264294, 9883900]
- Pappa inhibits Igfbp5 [HINT, Wang; PMID 36127359]
- Signalling regulators without a cited paper, each activates Igfbp5: Mn1, Pth [Wang]
- Tfap2a induces transcription of Igfbp5 [DoRothEA-A, ExTRI, HTRI, HTRIdb, TRRUST, DoRothEA confidence A; PMID 15956342, 7559606]
- Epas1 regulates transcription of Igfbp5 [PAZAR; PMID 20061373]
- Etv6 induces transcription of Igfbp5 [TRRUST, DoRothEA confidence D; PMID 17242174]
- Pgr induces transcription of Igfbp5 [ExTRI, NTNU.Curated; PMID 10473602]
- Rela induces transcription of Igfbp5 [HTRI, HTRIdb, DoRothEA confidence D; PMID 18226221]
- Tfap2b represses transcription of Igfbp5 [ExTRI, GOA; PMID 7559606]
- Binding partners, no direction known: A6HND0 [HINT, HPRD; PMID 9528953, 9883900]; Fhl2 [HPRD, Lit-BM-17, SPIKE; PMID 11821401, 16713569]; Pno1 [HPRD, SPIKE; PMID 16169070]; Serpine1 [HPRD, SPIKE; PMID 9202242, 16713569]; Slc38a1 [HuRI, IntAct; PMID 32296183]; Spp1 [HPRD, SPIKE; PMID 10698186, 16713569]; Thbs1 [HINT, HPRD; PMID 10698186, 15700281]